Glycine biosynthesis in Gryllotalpicola protaetiae

Class: Amino-acid biosynthesis. Proteins placed by automatic annotation (unreviewed entries).

Sub-pathway: glycine from L-serine
Step 1 of 1: glycine hydroxymethyltransferase (EC 2.1.2.1). Genes: glyA (D7I44_04685, A0A387BPK3)
  (6R)-5,10-methylene-5,6,7,8-tetrahydrofolate + glycine + H2O = (6S)-5,6,7,8-tetrahydrofolate + L-serine [RHEA:15481]
